PpGpp biosynthesis in Pisciglobus halotolerans

Class: Purine metabolism. Proteins placed by automatic annotation (unreviewed entries).

Sub-pathway: ppGpp from GTP
Step 1 of 2: GTP diphosphokinase (EC 2.7.6.5). Genes: SAMN04489868_11147 (A0A1I3BZY8)
  GTP + ATP = guanosine 3'-diphosphate 5'-triphosphate + AMP [RHEA:22088]

Not placed at a step:
Other members. Genes: SAMN04489868_1159 (A0A1I3C955)
